Drug metabolism - cytochrome P450 in Coprococcus hominis (ex Arizal et al. 2022)
Subsystem of 2763670.3 (emmamglass/ProbioticsAndWomensHealth), a genome-scale metabolic model of Coprococcus hominis (ex Arizal et al. 2022). It holds 3 reactions and 1 gene.
The model file names no subsystems; reactions are grouped by the subsystem or pathway that their identifiers have in BiGG, VMH, KEGG or MetaCyc, so a group may be only a fragment of its pathway.
Gene identifiers with a prefix, such as fsu:Fisuc_1458, appear to be sequence matches in KEGG and can belong to other species.

1. 2-phenyl-1,3-propanediol monocarbamate:NAD+ oxidoreductase, EC 1.1.1.1
   2-Phenyl-1,3-propanediol monocarbamate + NAD <-> 3-Carbamoyl-2-phenylpropionaldehyde + NADH + H+  (cytosol)
   Genes: fsu:Fisuc_1458

2. 4-hydroxy-5-phenyltetrahydro-1,3-oxazin-2-one:NAD+ oxidoreductase, EC 1.1.1.1
   4-Hydroxy-5-phenyltetrahydro-1,3-oxazin-2-one + NAD -> 5-Phenyl-1,3-oxazinane-2,4-dione + NADH + H+  (cytosol)
   Genes: fsu:Fisuc_1458

3. alcophosphamide:NAD+ oxidoreductase, EC 1.1.1.1
   Aldophosphamide + NADH + H+ <-> Alcophosphamide + NAD  (cytosol)
   Genes: fsu:Fisuc_1458